# D-Amino acid metabolism - Salinivibrio sp. YCSC6
KEGG pathway saly00470
Organism: Salinivibrio sp. YCSC6 (Prokaryotes > Bacteria > other Gammaproteobacteria > Salinivibrio)
Projected from a reference pathway through KEGG orthologs, so not all of it need apply to this organism.
Class: Metabolism > Metabolism of other amino acids

Reactions:
  L-Arginine <=> D-Arginine (R00567, EC 5.1.1.10). Catalysed by amino-acid racemase: alr (E8E00_01205).
  L-Alanine <=> D-Alanine (R00401, EC 5.1.1.1). Catalysed by alanine racemase: alr (E8E00_01130).
  D-Alanine => D-Alanyl-D-alanine. ATP + 2 D-Alanine <=> ADP + Orthophosphate + D-Alanyl-D-alanine (R01150, EC 6.3.2.4). Catalysed by D-alanine-D-alanine ligase: E8E00_14160.
  L-Aspartate <=> D-Aspartate (R00491, EC 5.1.1.13). Catalysed by aspartate racemase: E8E00_02370.
  L-Glutamine <=> D-Glutamine (R00579, EC 5.1.1.10). Catalysed by amino-acid racemase: alr.
  D-Glutamine => D-Glutamate. D-Glutamine + H2O <=> D-Glutamate + Ammonia (R01579, EC 3.5.1.2). Catalysed by glutaminase: glsB (E8E00_11070).
  D-Glutamate => UDP-N-acetylmuramoyl-L-alanyl-D-glutamate. ATP + UDP-N-acetylmuramoyl-L-alanine + D-Glutamate <=> ADP + Orthophosphate + UDP-N-acetylmuramoyl-L-alanyl-D-glutamate (R02783, EC 6.3.2.9). Catalysed by UDP-N-acetylmuramoylalanine--D-glutamate ligase: murD (E8E00_11465).
  L-Glutamate <=> D-Glutamate (R00260, EC 5.1.1.3). Catalysed by glutamate racemase: E8E00_00530.
  L-Serine <=> D-Serine (R00589, EC 5.1.1.10). Catalysed by amino-acid racemase: alr.
  L-Ornithine <=> D-Ornithine (R00672, EC 5.1.1.10). Catalysed by amino-acid racemase: alr.
  L-Cysteine <=> D-Cysteine (R00903, EC 5.1.1.10). Catalysed by amino-acid racemase: alr.
  LL-2,6-Diaminoheptanedioate <=> meso-2,6-Diaminoheptanedioate (R02735, EC 5.1.1.7). Catalysed by diaminopimelate epimerase: dapF (E8E00_00250).
  meso-2,6-Diaminoheptanedioate => L-Lysine. meso-2,6-Diaminoheptanedioate <=> L-Lysine + CO2 (R00451, EC 4.1.1.20). Catalysed by diaminopimelate decarboxylase: lysA (E8E00_00245).
  L-Lysine <=> D-Lysine (R00460, EC 5.1.1.10). Catalysed by amino-acid racemase: alr.
